L-methionine biosynthesis via de novo pathway in Halopiger aswanensis

Class: Amino-acid biosynthesis. Proteins placed by automatic annotation (unreviewed entries).

Sub-pathway: L-homoserine from L-aspartate
Step 1 of 3: aspartate kinase (EC 2.7.2.4). Genes: ATJ93_3358 (A0A419WEG3)
  L-aspartate + ATP = 4-phospho-L-aspartate + ADP [RHEA:23776]

Sub-pathway: O-acetyl-L-homoserine from L-homoserine
Step 1 of 1: homoserine O-acetyltransferase (EC 2.3.1.31). Genes: metXA (ATJ93_3612, A0A3R7KK82)
  L-homoserine + acetyl-CoA = O-acetyl-L-homoserine + CoA [RHEA:13701]

Not placed at a step:
Other members. Genes: ATJ93_2344 (A0A3R7GW66), metE (ATJ93_2096, A0A419WIF8)
